pyrimidine deoxyribonucleotides de novo biosynthesis II

Organism: Yersinia pestis CO92
Source: YPES214092Cyc 21.5 (computationally predicted pathway/genome database)

Identifier: PWY-7187
Pathway class: Pyrimidine Deoxyribonucleotides De Novo Biosynthesis
Part of: superpathway of pyrimidine deoxyribonucleotides de novo biosynthesis (E. coli)
Linked pathways: dCTP -> pyrimidine deoxyribonucleotides de novo biosynthesis I; CTP -> superpathway of pyrimidine ribonucleotides de novo biosynthesis; UTP -> superpathway of pyrimidine ribonucleotides de novo biosynthesis
Evidence: computational

Reaction steps:
1. CTP + a reduced flavodoxin => dCTP + an oxidized flavodoxin + H2O (EC 1.17.4.2; RXN0-723)
   enzyme: anaerobic ribonucleoside triphosphate reductase, encoded by nrdD (YPO3454)
2. H+ + H2O + dCTP => ammonium + dUTP (EC 3.5.4.13; DCTP-DEAM-RXN)
   enzyme: deoxycytidine triphosphate deaminase, encoded by dcd (YPO1525)
3. UTP + a reduced flavodoxin => dUTP + an oxidized flavodoxin + H2O (EC 1.17.4.2; RXN0-724)
   enzyme: anaerobic ribonucleoside triphosphate reductase, encoded by nrdD (YPO3454)
4. dUTP + H2O => H+ + dUMP + diphosphate (EC 3.6.1.19, 3.6.1.23; DUTP-PYROP-RXN)
   enzyme: nucleoside triphosphate pyrophosphohydrolase, encoded by mazG (YPO3378)
   enzyme: deoxyuridine 5'-triphosphate nucleotidohydrolase, encoded by dut (YPO0047)
   follows step 2
5. 5,10-methylenetetrahydrofolate + dUMP => dTMP + 7,8-dihydrofolate (EC 2.1.1.45; THYMIDYLATESYN-RXN)
   enzyme: thymidylate synthase, encoded by thyA (YPO0783)
6. ATP + dTMP => ADP + dTDP (EC 2.7.4.12, 2.7.4.13, 2.7.4.9; DTMPKI-RXN)
   enzyme: thymidylate kinase, encoded by tmk (YPO1605)
7. dTDP + ATP => dTTP + ADP (EC 2.7.4.6; DTDPKIN-RXN)
   enzyme: nucleoside diphosphate kinase, encoded by ndk (YPO2883)

Genes (8): nrdD, dcd, mazG, dut, thyA, tmk, ndk, mutT
